FASLG
Organism: Pan troglodytes

Receptors in cell-cell communication lists:
- FAS: listed by ConnectomeDB2025; inferred from the human pair; PMID 12887920, 9126929, 9228058